Organism: Malus domestica
Source: MdomesticaCyc enzyme list, placed on PMN pathways by enzyme name (computationally predicted pathway/genome database)

Reactions in order:
1. β-L-arabinopyranose + ATP => β-L-arabinose 1-phosphate + ADP + H+ (EC 2.7.1.46)
   enzyme: arabinose kinase, encoded by MD08G1124400, MD15G1103100
2. H+ + β-L-arabinose 1-phosphate + UTP => UDP-β-L-arabinopyranose + diphosphate (EC 2.7.7.37)
   no enzyme is linked to this step in the database

Genes (2): MD08G1124400, MD15G1103100

Pathway name: UDP-β-L-arabinose biosynthesis II (from β-L-arabinose)

Identifier: PWY-82
Synonyms: UDP-L-arabinose biosynthesis (salvage pathway)
Pathway class: UDP-sugar Biosynthesis
Evidence in the reference record: experimental
References: PMID 14426659, 10517829, 15326166

Summary (from the reference record of this pathway):
General Information: L-Arabinose, the 4-epimer of D-xylose, is a monosaccharide found primarily in plants. It is mainly present in cell wall polymers such as pectic (rhamnogalacturonan I, rhamnogalacturonan II) and hemicellulosic (xylan, xyloglucan) components, as well as in the glycosyl-moieties of proteins such as arabinogalactan proteins and extensions [PMID 10517829, 10640355]. Although little is known of the incorporation of arabinose into these polymers or the contribution of the arabinosyl-substituents to the functions of the wall polymers, it has been demonstrated that arabinose-containing polymers are derived from UDP-L-arabinose, the activated sugar used by arabinosyltransferases. The formation of UDP-L-arabinose occurs via two routes: a) a salvage pathway leading to the formation of UDP-L-arabinose from free arabinose (this pathway), and b) a de novo synthesis route involving the epimerisation of UDP-D-xylose by a UDP-D-xylose 4-epimerase (UDP-β-L-arabinose biosynthesis I (from UDP-α-D-xylose)). In plants, the primary role of the sugar salvage pathways is presumed to be in the recycling of sugars derived from the turnover of macromolecules such as polysaccharides, galactolipids and proteoglycans, which have sugar components. Key Notes on the Enzymes: Numerous bacterial, fungal, and mammalian sugar kinase genes have been isolated and have led to the identification of three evolutionarily distinct gene families: hexokinase, ribokinase and galactokinase families. In plants, few enzymes of the galactokinase have been described: both galactokinase and arabinokinase activities have been reported in cell-free preparations from seedlings of Phaseolus aureus [PMID 14426659, 165743]; additionally, the Arabidopsis thaliana ARA1 gene encoding an arabinose kinase (its activity was detected in crude extracts) has been cloned. The formation of UDP-L-arabinose at the end of the salvage pathway is achieved by a UDP-L-arabinose pyrophosphorylase. An enzyme with such activity has been purified from pea sprouts. This enzyme (USP for 'UDP-sugar pyrophosphorylase') was shown to have a broad range of monosaccharide substrates [PMID 15326166]. Important Note: In cell wall the majority of arabinose is in a furanose, not pyranose, configuration.
